Pop7
Organism: Mus musculus (translated from human by orthology)
Evidence: text mining, prediction, high-throughput screens or automatic expansion of pathway diagrams; not curated as such by hand
Identifier: Q9DCH2
Protein name: Ribonuclease P protein subunit p20

Text-mined or predicted regulation:
1. E2f4 (Transcription factor E2F4) regulates transcription of Pop7 [ARACNe-GTEx, HTRIdb, PAZAR, DoRothEA confidence D; PMID 17531812]
2. Transcription factors without a cited paper, each regulates transcription of Pop7: Ctcf [HOCOMOCO, JASPAR, PAZAR, DoRothEA confidence C]; Egr1, Ets1, Tfap2c [PAZAR, DoRothEA confidence D]; Zbtb33 [ENCODE-proximal]
3. Phosphorylation at Ser128 by Akt1 [PhosphoNetworks]